Protein translocation > chloroplast > outer envelope TOC translocation system
Dioscorea dumetorum, MapMan bin assignment (PLAZA 5.0)

Identifier: 23.1.2
Parent bin: Protein translocation > chloroplast
Child terms with annotated genes: Protein translocation > chloroplast > outer envelope TOC translocation system > translocation channel (Toc75-III) (1); Protein translocation > chloroplast > outer envelope TOC translocation system > receptor GTPase (Toc90/120/132/159) (5); Protein translocation > chloroplast > outer envelope TOC translocation system > receptor GTPase (Toc33/Toc34) (3); Protein translocation > chloroplast > outer envelope TOC translocation system > preprotein receptor (Toc64-III) (1); Protein translocation > chloroplast > outer envelope TOC translocation system > regulatory factor (Toc12) (4); Protein translocation > chloroplast > outer envelope TOC translocation system > regulatory kinase (KOG1) (1)

Protein translocation > chloroplast > outer envelope TOC translocation system > translocation channel (Toc75-III) (1):
DDU256G0646

Protein translocation > chloroplast > outer envelope TOC translocation system > receptor GTPase (Toc90/120/132/159) (5):
DDU469G0024 DDU430G0040 DDU292G0008 DDU524G0238 DDU043G0033

Protein translocation > chloroplast > outer envelope TOC translocation system > receptor GTPase (Toc33/Toc34) (3):
DDU002G0499, DDU735G0009, DDU744G0006

Protein translocation > chloroplast > outer envelope TOC translocation system > preprotein receptor (Toc64-III) (1):
DDU272G0393

Protein translocation > chloroplast > outer envelope TOC translocation system > regulatory factor (Toc12) (4):
- DDU506G0162
- DDU775G0032
- DDU563G0013
- DDU845G0025

Protein translocation > chloroplast > outer envelope TOC translocation system > regulatory kinase (KOG1) (1):
- DDU430G0058
